Organism: Novipirellula galeiformis. Proteins placed by automatic annotation (unreviewed entries).

Sub-pathway: (S)-malate from fumarate
Step 1 of 1: fumarate hydratase (EC 4.2.1.2). Genes: fumC (Pla52o_06710, A0A5C6CUT9)
  (S)-malate = fumarate + H2O [RHEA:12460]

Sub-pathway: isocitrate from oxaloacetate
Step 1 of 2: citrate synthase (unknown stereospecificity) (EC 2.3.3.16); citrate (Si)-synthase (EC 2.3.3.1). Genes: gltA2 (Pla52o_47280, A0A5C6C6G3)
  oxaloacetate + acetyl-CoA + H2O = citrate + CoA + H(+) [RHEA:16845]
Step 1 of 2: citrate synthase (unknown stereospecificity) (EC 2.3.3.16); citrate (Si)-synthase (EC 2.3.3.1); 2-methylcitrate synthase (EC 2.3.3.5). Genes: prpC (Pla52o_16750, A0A5C6CPG7)
  oxaloacetate + acetyl-CoA + H2O = citrate + CoA + H(+) [RHEA:16845]
  propanoyl-CoA + oxaloacetate + H2O = (2S,3S)-2-methylcitrate + CoA + H(+) [RHEA:23780]
Step 2 of 2: aconitate hydratase (EC 4.2.1.3); 2-methylisocitrate dehydratase (EC 4.2.1.99). Genes: acn (Pla52o_07730, A0A5C6CTU1)
  citrate = D-threo-isocitrate [RHEA:10336]
  (2S,3R)-3-hydroxybutane-1,2,3-tricarboxylate = 2-methyl-cis-aconitate + H2O [RHEA:17941]

Sub-pathway: succinate from succinyl-CoA (ligase route)
Step 1 of 1: succinate--CoA ligase (ADP-forming) (EC 6.2.1.5); succinate--CoA ligase (GDP-forming) (EC 6.2.1.4). Genes: sucD_2 (Pla52o_25970, A0A5C6CDU5), sucC (Pla52o_25980, A0A5C6CHL8)
  succinate + ATP + CoA = succinyl-CoA + ADP + phosphate [RHEA:17661]
  GTP + succinate + CoA = succinyl-CoA + GDP + phosphate [RHEA:22120]

Pathway: tricarboxylic acid cycle (carbohydrate metabolism) in Novipirellula galeiformis.
